mannitol degradation II

Organism: Zea mays
Source: MaizeCyc Gramene table (computationally predicted pathway/genome database)

Reaction steps:
1. NAD+ + D-mannitol => aldehydo-D-mannose + H+ + NADH (EC 1.1.1.255; 1.1.1.255-RXN)
   enzyme: Mannitol dehydrogenase, encoded by GBWI-59096, GBWI-77796, GBWI-49192, GBWI-59097
2. aldehydo-D-mannose <=> D-mannopyranose (RXN-14500; spontaneous)
3. D-mannopyranose + ATP => D-mannopyranose 6-phosphate + ADP + H+ (EC 2.7.1.7; MANNKIN-RXN)
   no enzyme is linked to this step in the database
4. D-mannopyranose 6-phosphate <=> β-D-fructofuranose 6-phosphate (EC 5.3.1.8; MANNPISOM-RXN)
   enzyme: Mannose-6-phosphate isomerase, encoded by GBWI-73712, GBWI-66024, GBWI-54465, GBWI-69119, GBWI-61424
   enzyme: mannose-6-phosphate isomerase, encoded by GBWI-68990

Genes (10): GBWI-59096, GBWI-77796, GBWI-49192, GBWI-59097, GBWI-73712, GBWI-66024, GBWI-54465, GBWI-69119, GBWI-61424, GBWI-68990

Identifier: PWY-3861
Pathway class: mannitol degradation; Sugar Degradation
Linked pathways: β-D-fructofuranose 6-phosphate -> glycolysis II (from fructose 6-phosphate)
Expected taxonomic range: Tracheophyta
Expected taxonomic range: Tracheophyta
References: PMID 11725947

Summary (from the reference record of this pathway):
Of the ten existing hexitols (allitol, D-altritol, L-altritol, D-sorbitol, L-sorbitol, D-mannitol, L-mannitol, D-Iditol, L-iditol and galactitol) only three occur naturally - D-mannitol, D-sorbitol (also known as D-glucitol), and galactitol (owing to symmetry, D- and L-galactitol are identical). D-mannitol is the most abundant polyol in nature, and is found in bacteria, fungi, algae, lichens and vascular plants. Many higher plants are known to contain mannitol. In several plant species (including Apium graveolens (celery), Ligustrum vulgare L. (privet), Fraxinus Americana L. (white ash), and Syringa vulgaris L. (lilac)mannitol is a major photoassimilate that is translocated through the phloem and stored in various sink tissues. Mannitol is thought to serve as a C storage compound or for storage of reducing power due to its capacity to be oxidized to its respective aldose or ketose sugar in a process that generates NADH [PMID 1416989], thus giving a higher net ATP yield than the catabolism of an equal amount of sucrose. In vascular plants, mannitol is oxidized directly to mannose by the catalytic activity of NAD-dependent mannitol dehydrogenase (MTD; to date, the best characterized enzyme of the pathway [PMID 11725947]), a 1-oxidoreductase. This enzyme differs from microbial mannitol dehydrogenases which are 2-oxidoreductases converting mannitol or mannitol-1-phosphate to fructose or fructose-6-phosphate, respectively. MTD catalyzes the first committed step of translocated mannitol to the central metabolism.
